A KEGG organism pathway
Organism: Esox lucius (northern pike) (Eukaryotes > Animals > Fishes > other Teleostei)
Derived from the reference map by orthology, which does not show that the pathway is active here.

[Interactions and regulation (reference wiring, genes placed by orthology)]
- The complex of wasf1 + brk1/105023696 [C3ORF10] + cyfip2/cyfip1 activates arpc5l group (arpc5l, arpc5b, arpc4, arpc4l, arpc3, arpc1b, arpc1a, actr3, actr3b, actr2a, arpc2, 105028803 [ARPC5], zgc:86896, 105008543 [ACTR2], zgc:101810).
- arpc5l group activates actb1/actb2/105012846 [ACTB_G1].
- wnt16 group (wnt16, wnt4, wnt4b, wnt1, wnt2, wnt3, wnt3a, wnt5a, wnt5b, wnt6b, wnt7bb, wnt7ba, wnt7aa, wnt8b, wnt10b, wnt10a, wnt11, wnt11f2, wnt9b, wnt9a, 105007952 [WNT2], 105023682 [WNT2], 105024967 [WNT7], 105024433 [WNT8], 105024438 [WNT8]) activates the complex of lrp6/lrp5 + fzd9b group (fzd9b, fzd10, fzd2, fzd5, fzd8a, fzd3a, fzd7a, fzd1, fzd7b, fzd4, fzd6, 105023973 [FZD9_10], 105017806 [FZD5_8], 105023147 [FZD5_8], 105015733 [FZD3]).
- The complex of lrp6/lrp5 + fzd9b group activates 105010801 [DVL]/105021138 [DVL].
- 105010801 [DVL]/105021138 [DVL] inhibits the complex of gsk3ba/105031009 [GSK3B] + axin1/axin2/105030252 [AXIN1] + apc2/apc.
- cdh2 group (cdh2, cdh4, cdh5, cdh8, cdh11, cdh12, cdh13, cdh15, cdh16, cdh17, cdh23, cdh22, cdh31, 105006661 [CDH7], 105029635 [CDH10], 105022716 [CDH12], 105019405 [CDH18], 105019402 [CDH20]) dissociates from ctnnd1 and ctnnb1.
- ctnnd1 activates vav3a group (vav3a, vav2, vav1, vav3b).
- ctnnd1 inhibits rhoa group (rhoa, rhoab, rhoaa, 105006799 [RHOA], 105023679 [RHOA]).
- vav3a group activates cdc42/cdc42l/105025850 [CDC42] and rac1b group (rac1b, rac1, rac2, rac3b, rac3a).
- rhoa group activates rock1/rock2a/105021675 [ROCK2].
- rock1/rock2a/105021675 [ROCK2] indirectly activates chuk group (chuk, ikbkb, ikbkg, 105010696 [IKBKA]).
- chuk group activates nfkbiaa/nfkbiab by phosphorylation.
- nfkbiaa/nfkbiab dissociates from the complex of nfkb1 + rela.
- ctnnb1 indirectly activates ctnnb1.
- ctnnb1 dissociates from ctnna2/ctnna1.
- ctnnb1 activates the complex of lef1/tcf7/tcf7l2 + crebbpa group (crebbpa, crebbpb, ep300a, ep300b).
- ctnna2/ctnna1 inhibits chuk group.
- gsk3ba/105031009 [GSK3B] inhibits ctnnb1 by phosphorylation.
- 106024220 [PCDHA] inhibits ptk2bb/ptk2ba and ptk2aa/ptk2ab.
- ptk2bb/ptk2ba inhibits rac1b group.
- ptk2bb/ptk2ba inhibits gsk3ba/105031009 [GSK3B] by phosphorylation.
- rac1b group activates wasf1.
- axin1/axin2/105030252 [AXIN1] activates the complex of gsk3ba/105031009 [GSK3B] + apc2/apc + csnk1a1.
- ppp1r1b/105006837 [PPP1R1B] inhibits ppp1caa group (ppp1caa, ppp1cc, ppp1cab, ppp1cb, 105020693 [PPP1C]).
- cdh2 group binds ctnnb1 and ctnnd1.
- cdh2 group activates egfra/erbb2/105027310 [EGFR], fgfr1a/fgfr1b, met, flt4/kdr, igf1rb/igf1ra and pdgfra/pdgfrb/105030015 [PDGFRB].
- ctnnd1 activates arhgap35a/arhgap35b.
- arhgap35a/arhgap35b inhibits rhoa group.
- ctnnb1 binds ctnna2/ctnna1.
- ctnna2/ctnna1 binds limd1a/ajuba/wtip, actb1/actb2/105012846 [ACTB_G1] and afdna group (afdna, tjp1a, tjp1b, vclb, actn1, actn4, 105015669 [FMN1], 105015458 [AF6], 105016976 [LIMA1], 105010680 [VCL]).
- ctnna2/ctnna1 activates the complex of wwc1 + nf2a/nf2b.
- limd1a/ajuba/wtip indirectly activates the complex of tead3b/105029403 [TEAD] + yap1/wwtr1/105006428 [YAP1].
- limd1a/ajuba/wtip inhibits lats2/lats1.
- lats2/lats1 inhibits the complex of tead3b/105029403 [TEAD] + yap1/wwtr1/105006428 [YAP1] by phosphorylation.
- afdna group binds actb1/actb2/105012846 [ACTB_G1].
- wwc1 activates lats2/lats1.
- nf2a/nf2b activates stk3.
- stk3 activates lats2/lats1 by phosphorylation.
- pcdh1b group (pcdh1b, pcdh1a, pcdh20, pcdh9, pcdh7b, pcdh11, pcdh20l, pcdh7a) inhibits ppp1caa group and ctnnb1.
- pcdh17 group (pcdh17, pcdh10b, pcdh19, 105029254 [PCDH12_17_18]) indirectly activates the complex of gsk3ba/105031009 [GSK3B] + apc2/apc + csnk1a1.
- pcdh17/pcdh10b/105029254 [PCDH12_17_18] activates taok3a group (taok3a, taok3b, taok1a, taok2b, taok2a, taok1b).
- pcdh17/pcdh10b/105029254 [PCDH12_17_18] binds cdh2/cdh11.
- mapk14b group (mapk14b, mapk13, mapk12a, mapk12b, mapk11, mapk14a, zgc:171775) activates the complex of cdh2 + pcdh17/pcdh10b/105029254 [PCDH12_17_18] + taok3a group.
- egfra/erbb2/105027310 [EGFR] indirectly activates rras2 group (rras2, rras, mrasa, hras, kras, 105019972 [MRAS], zgc:55558).
- rras2 group activates raf1b/raf1a.
- raf1b/raf1a activates map2k1/map2k2a/map2k2b by phosphorylation.
- map2k1/map2k2a/map2k2b activates mapk1/mapk3 by phosphorylation.
- pcdh17/pcdh10b/105029254 [PCDH12_17_18] binds cdh2 and the complex of wasf1 + brk1/105023696 [C3ORF10] + cyfip2/cyfip1.
- The complex of wasf1 + brk1/105023696 [C3ORF10] + cyfip2/cyfip1 activates arpc5l group.
- actb1/actb2/105012846 [ACTB_G1] indirectly activates cdh2 and gabrr2a group (gabrr2a, gabrr3a, gabra3, gabra6b, gabra1, gabra5, gabra2a, gabra6a, gabra4, gabrb3, gabrb1, gabrb2a, gabrd, gabrg2, gabrg1, gabrg3, gabrzb, gabrp, gabrb4, 105016038 [GABRR], 105017863 [GABRR], 105017864 [GABRR], 105022008 [GABRR], 105022070 [GABRA], 105028307 [GABRA], 105011225 [GABRB], 105022072 [GABRB], 105022073 [GABRG]).
- pcdh17 group binds gabrr2a group and the complex of wasf1 + brk1/105023696 [C3ORF10] + cyfip2/cyfip1.
- erbin inhibits shoc2.
- shoc2 activates rras2 group.
- pkp1b/105007718 [PKP1] inhibits the complex of ywhaz group (ywhaz, ywhaba, ywhae1, ywhah, ywhag2, ywhag1, 105008384 [YWHAB_Q_Z], 105016074 [YWHAB_Q_Z], 105016475 [YWHAB_Q_Z], 105017807 [YWHAB_Q_Z], 114829438 [YWHAB_Q_Z], 105005922 [YWHAE]) + yap1/wwtr1/105006428 [YAP1].
- pkp2 indirectly activates yap1/wwtr1/105006428 [YAP1].
- pcdh15b/105010659 [PCDH15] binds cdh23.
- cdh23 binds ush1c/ush1ga/105027401 [USH1G].
- ush1c/ush1ga/105027401 [USH1G] binds myo1d group (myo1d, myo1f, myo1g, myo1ha, myo1hb, myo1ea, myo1eb, myo1cb, myo1ca, myo1b, myo7aa, 105011052 [MYO7A]).
- cdh23 binds pcdh15b/105010659 [PCDH15].
- pcdh15b/105010659 [PCDH15] binds the complex of lhfpl4b group (lhfpl4b, lhfpl2a, lhfpl3, lhfpl4a, lhfpl5a, 105006464 [LHFPL], 105018327 [LHFPL], 105023761 [LHFPL], 105023865 [LHFPL], 105029023 [LHFPL]) + tmie + tmc8 group (tmc8, tmc6b, tmc5, tmc6a, tmc1, tmc2b, tmc2a, tmc3, tmc4, tmc7) + cib2/105021110 [CIB2].
- wnt16 group activates the complex of lrp6/lrp5 + fzd9b group.
- The complex of lrp6/lrp5 + fzd9b group indirectly activates ctnnb1.
- ctnnb1 activates the complex of lef1/tcf7/tcf7l2 + crebbpa group.
- 105018752 [DSC2] binds the complex of pkp3 group (pkp3, pkp3b, pkp1b, pkp2, 105007718 [PKP1]) + dspa/105011942 [DSP].
- 105018752 [DSC2] indirectly activates gja1b and scn3b group (scn3b, scn1bb, scn1ba, scn2b, scn4ba, scn4bb, scn5lab, si:ch211-225p5.8, 105022927 [SCN5A]).
- The complex of pkp3 group + dspa/105011942 [DSP] binds krt1-c5 group (krt1-c5, krt99, krt94, krt18a.1, krt18b, ngs, desma, vimr1, vim, 105010509 [KRT1], 105013237 [KRT1], 105013274 [KRT1], 105013275 [KRT1], 105013298 [KRT1], si:ch211-243g18.2, 105021470 [KRT1], 105021471 [KRT1], 105021472 [KRT1], 105021589 [KRT1], zgc:92380, 105023748 [KRT1], 105023877 [KRT1], 106024456 [KRT1], 105008676 [KRT2], 105013980 [KRT2], si:dkey-222f2.1, 105023735 [KRT2], 105023747 [KRT2], 105023873 [KRT2], 105023875 [KRT2], 105024771 [KRT2], 105024772 [KRT2], zgc:136930, 105019949 [DES], zgc:172323, 105010334 [VIM]).
- dchs2 binds fat4/105030468 [FAT4].
- fat4/105030468 [FAT4] binds mpdz/si:dkey-92j12.5 and rereb/rerea.
- celsr3 group (celsr3, celsr2, celsr1a, 105006380 [CELSR1]) binds the complex of celsr3 group + vangl1 group (vangl1, vangl2, 105008470 [VANGL], 105031199 [VANGL]).
- vangl1 group activates prickle2b group (prickle2b, prickle1b, prickle3, 105018283 [PRICKLE], 105028997 [PRICKLE]).
- wnt5a group (wnt5a, wnt5b, wnt11, wnt11f2) activates the complex of celsr3 group + fzd9b group.
- The complex of celsr3 group + fzd9b group activates the complex of 105010801 [DVL]/105021138 [DVL] + ankrd6b/ankrd6a.
- The complex of 105010801 [DVL]/105021138 [DVL] + ankrd6b/ankrd6a activates daam1b/daam1a.
- The complex of 105010801 [DVL]/105021138 [DVL] + ankrd6b/ankrd6a indirectly activates rac1b group.
- daam1b/daam1a dissociates from rhoa group.
- rhoa group indirectly activates mapk8b group (mapk8b, mapk8a, mapk10, 105024911 [JNK], 105025816 [JNK]).
- rac1b group indirectly activates mapk8b group.

[Genes]
- 105007952: protein Wnt-2b-A isoform X1 [K00182]
- 105023682: protein Wnt-2b-A [K00182]
- wnt2 (105029520): protein Wnt-2 isoform X1 [K00182]
- wnt3 (105007408): proto-oncogene Wnt-3 [K00312]
- wnt3a (105019726): protein Wnt-3a isoform X1 [K00312]
- wnt4 (105025459): protein Wnt-4 [K00408]
- wnt4b (105029960): protein Wnt-4 [K00408]
- wnt5a (105013994): protein Wnt-5a [K00444]
- wnt5b (105023092): protein Wnt-5b [K00444]
- wnt6b (105029531): protein Wnt-6 [K00445]
- wnt7bb (105018463): protein Wnt-7b isoform X1 [K00572]
- wnt7ba (105020262): protein Wnt-7b isoform X2 [K00572]
- 105024967: protein Wnt-7a [K00572]
- wnt7aa (105031608): protein Wnt-7a isoform X1 [K00572]
- wnt8b (105021419): protein Wnt-8b [K00714]
- 105024433: protein Wnt-8a isoform X1 [K00714]
- 105024438: protein Wnt-8a-like [K00714]
- wnt9b (105013207): protein Wnt-9b [K01064]
- wnt9a (105019734): protein Wnt-9a isoform X1 [K01064]
- wnt10b (105013556): protein Wnt-10b [K01357]
- wnt10a (105029532): protein Wnt-10a [K01357]
- wnt11 (105010980): protein Wnt-11 [K01384]
- wnt11f2 (105025046): protein Wnt-11-like [K01384]
- wnt16 (105006926): protein Wnt-16 [K01558]
- apc2 (105011386): adenomatous polyposis coli protein 2 isoform X1 [K02085]
- apc (105029631): adenomatous polyposis coli protein isoform X1 [K02085]
- ctnnb1 (105018889): catenin beta 1 [K02105]
- axin1 (105013228): axin-1 isoform X1 [K02157]
- 105030252: axin-1 isoform X1 [K02157]
- fzd2 (105013360): frizzled-2 [K02235]
- 105015733: frizzled-3 [K02329]
- fzd3a (105028098): frizzled-3 isoform X2 [K02329]
- 105010801: segment polarity protein dishevelled homolog DVL-2 isoform X1 [K02353]
- 105021138: segment polarity protein dishevelled homolog DVL-3 [K02353]
- fzd4 (105024069): frizzled-4 [K02354]
- fzd5 (105016263): frizzled-5 [K02375]
- 105017806: frizzled-8 [K02375]
- fzd8a (105019437): frizzled-8 [K02375]
- 105023147: frizzled-5 [K02375]
- fzd6 (105027096): frizzled-6 [K02376]
- fzd7a (105007012): frizzled-7-A-like [K02432]
- fzd1 (105012657): frizzled-1 [K02432]
- fzd1 (105019177): frizzled-1 [K02432]
- fzd7b (105019954): frizzled-7-A-like [K02432]
- nfkb1 (105029910): nuclear factor NF-kappa-B p105 subunit isoform X1 [K02580]
- tcf7 (105026693): transcription factor 7 [K02620]
- hras (105018344): GTPase HRas [K02833]
- fzd9b (105012616): frizzled-9-like [K02842]
- 105023973: frizzled-9 [K02842]
- fzd10 (105025197): frizzled-10 [K02842]
- lrp6 (105026524): low-density lipoprotein receptor-related protein 6 isoform X1 [K03068]
- lrp5 (105026612): low-density lipoprotein receptor-related protein 5 [K03068]
- gsk3ba (105027876): glycogen synthase kinase-3 beta isoform X1 [K03083; EC 2.7.11.26]
- 105031009: glycogen synthase kinase-3 beta isoform X1 [K03083; EC 2.7.11.26]
- wnt1 (105013565): proto-oncogene Wnt-1 [K03209]
- egfra (105019998): epidermal growth factor receptor [K04361; EC 2.7.10.1]
- 105027310: melanoma receptor tyrosine-protein kinase [K04361; EC 2.7.10.1]
- fgfr1a (105014025): fibroblast growth factor receptor 1-A-like isoform X4 [K04362; EC 2.7.10.1]
- fgfr1b (105015194): fibroblast growth factor receptor 1-A [K04362; EC 2.7.10.1]
- pdgfra (105011836): platelet-derived growth factor receptor alpha [K04363; EC 2.7.10.1]
- raf1b (105013076): RAF proto-oncogene serine/threonine-protein kinase isoform X2 [K04366; EC 2.7.11.1]
- raf1a (105029139): RAF proto-oncogene serine/threonine-protein kinase-like isoform X1 [K04366; EC 2.7.11.1]
- map2k1 (105006978): dual specificity mitogen-activated protein kinase kinase 1 [K04368; EC 2.7.12.2]
- map2k2a (105011557): dual specificity mitogen-activated protein kinase kinase 2 [K04369; EC 2.7.12.2]
- map2k2b (105020581): dual specificity mitogen-activated protein kinase kinase 2-like [K04369; EC 2.7.12.2]
- mapk1 (105006515): mitogen-activated protein kinase 1 [K04371; EC 2.7.11.24]
- mapk3 (105012809): mitogen-activated protein kinase 1 [K04371; EC 2.7.11.24]
- axin2 (105021564): axin 2 [K04385]
- axin2 (105026129): axin 2 [K04385]
- rac1b (105026138): ras-related C3 botulinum toxin substrate 1 isoform X1 [K04392]
- rac1 (105031492): ras-related C3 botulinum toxin substrate 1 [K04392]
- cdc42 (105013744): uncharacterized protein LOC105013744 [K04393]
- cdc42 (105025458): cell division control protein 42 homolog isoform X1 [K04393]
- 105025850: cell division control protein 42 homolog [K04393]
- cdc42l (105029961): cell division control protein 42 homolog [K04393]
- stk3 (105027710): serine/threonine-protein kinase 3 isoform X1 [K04412]
- taok3a (105005890): serine/threonine-protein kinase TAO3 [K04429; EC 2.7.11.1]
- taok3b (105014913): serine/threonine-protein kinase TAO3-like [K04429; EC 2.7.11.1]
- taok1a (105023190): serine/threonine-protein kinase TAO1 isoform X2 [K04429; EC 2.7.11.1]
- taok2b (105024368): serine/threonine-protein kinase TAO2 isoform X1 [K04429; EC 2.7.11.1]
- taok2a (105028334): serine/threonine-protein kinase TAO2 isoform X1 [K04429; EC 2.7.11.1]
- taok1b (105031161): serine/threonine-protein kinase TAO1 [K04429; EC 2.7.11.1]
- mapk8b (105006595): mitogen-activated protein kinase 8 isoform X1 [K04440; EC 2.7.11.24]
- 105024911: mitogen-activated protein kinase 9-like isoform X1 [K04440; EC 2.7.11.24]
- 105025816: mitogen-activated protein kinase 9 isoform X1 [K04440; EC 2.7.11.24]
- mapk8a (105027233): mitogen-activated protein kinase 8 isoform X2 [K04440; EC 2.7.11.24]
- mapk10 (105031053): mitogen-activated protein kinase 10 isoform X1 [K04440; EC 2.7.11.24]
- mapk14b (105007426): mitogen-activated protein kinase 14A isoform X1 [K04441; EC 2.7.11.24]
- mapk13 (105013860): mitogen-activated protein kinase 13 [K04441; EC 2.7.11.24]
- mapk12a (105018147): mitogen-activated protein kinase 12 isoform X1 [K04441; EC 2.7.11.24]
- mapk12b (105020225): mitogen-activated protein kinase 12 [K04441; EC 2.7.11.24]
- mapk11 (105020226): mitogen-activated protein kinase 11 [K04441; EC 2.7.11.24]
- zgc:171775 (105023872): mitogen-activated protein kinase 12 [K04441; EC 2.7.11.24]
- mapk14a (105023895): mitogen-activated protein kinase 14A isoform X1 [K04441; EC 2.7.11.24]
- chuk (105006906): inhibitor of nuclear factor kappa-B kinase subunit alpha [K04467; EC 2.7.11.10]
- 105010696: inhibitor of nuclear factor kappa-B kinase subunit alpha [K04467; EC 2.7.11.10]
- tcf7l2 (105007703): transcription factor 7-like 2 [K04491]
- lef1 (105020989): lymphoid enhancer-binding factor 1 [K04492]
- crebbpa (105012109): CREB-binding protein-like isoform X1 [K04498; EC 2.3.1.48]
- crebbpb (105021653): CREB-binding protein isoform X1 [K04498; EC 2.3.1.48]
- ep300a (105025106): histone acetyltransferase p300-like [K04498; EC 2.3.1.48]
- ep300b (105025802): histone acetyltransferase p300 [K04498; EC 2.3.1.48]
- psen1 (105015909): presenilin-1 isoform X1 [K04505; EC 3.4.23.-]
- 105008470: vang-like [K04510]
- vangl1 (105019882): vang-like [K04510]
- vangl2 (105021850): vang-like [K04510]
- 105031199: vang-like [K04510]
- prickle2b (105017277): prickle [K04511]
- 105018283: prickle [K04511]
- prickle1b (105020433): prickle [K04511]
- prickle3 (105022358): prickle [K04511]
- 105028997: prickle [K04511]
- daam1b (105017644): disheveled-associated activator of morphogenesis 1 isoform X1 [K04512]
- daam1a (105030884): disheveled-associated activator of morphogenesis 1 isoform X1 [K04512]
- 105006799: rho-related GTP-binding protein RhoA-A [K04513]
- rhoa (105016855): ras homolog family member A [K04513]
- 105023679: rho-related GTP-binding protein RhoA-D [K04513]
- rhoab (105025252): transforming protein RhoA [K04513]
- rhoaa (105026930): rho-related GTP-binding protein RhoA-C [K04513]
- rock1 (105019915): rho-associated protein kinase 1 isoform X1 [K04514; EC 2.7.11.39]
- psen2 (105031436): presenilin-2 [K04522; EC 3.4.23.-]
- 105006380: cadherin EGF LAG seven-pass G-type receptor 1 [K04600]
- celsr1a (105020190): cadherin EGF LAG seven-pass G-type receptor 1 isoform X4 [K04600]
- celsr2 (105017120): cadherin EGF LAG seven-pass G-type receptor 2 isoform X1 [K04601]
- celsr3 (105025261): cadherin EGF LAG seven-pass G-type receptor 3 isoform X1 [K04602]
- nfkbiaa (105015312): NF-kappa-B inhibitor alpha [K04734]
- nfkbiab (105015478): NF-kappa-B inhibitor alpha [K04734]
- rela (105020694): putative transcription factor p65 homolog [K04735]
- 105022927: sodium channel protein type 4 subunit alpha [K04838]
- scn5lab (105030614): sodium channel protein type 4 subunit alpha B isoform X1 [K04838]
- scn1bb (105008171): sodium channel subunit beta-1-like isoform X1 [K04845]
- scn1ba (105031110): sodium channel subunit beta-1 isoform X1 [K04845]
- si:ch211-225p5.8 (105031111): sodium channel subunit beta-1-like isoform X1 [K04845]
- scn2b (109614543): sodium channel subunit beta-2 [K04846]
- scn3b (105012397): sodium channel subunit beta-3 [K04847]
- scn4ba (105012354): sodium channel subunit beta-4 isoform X1 [K04848]
- scn4bb (105025999): sodium channel subunit beta-4 [K04848]
- erbb2 (105030222): receptor tyrosine-protein kinase erbB-2 [K05083; EC 2.7.10.1]
- igf1rb (105016672): insulin-like growth factor 1 receptor [K05087; EC 2.7.10.1]
- igf1ra (105023472): insulin-like growth factor 1 receptor [K05087; EC 2.7.10.1]
- pdgfrb (105025839): platelet-derived growth factor receptor beta-like isoform X1 [K05089; EC 2.7.10.1]
- 105030015: platelet-derived growth factor receptor beta [K05089; EC 2.7.10.1]
- flt4 (105026780): vascular endothelial growth factor receptor 3 isoform X1 [K05097; EC 2.7.10.1]
- kdr (105011839): vascular endothelial growth factor receptor 2 isoform X1 [K05098; EC 2.7.10.1]
- met (105029522): hepatocyte growth factor receptor [K05099; EC 2.7.10.1]
- ryk (105025621): tyrosine-protein kinase RYK isoform X1 [K05128; EC 2.7.10.1]
- gabra3 (105006004): gamma-aminobutyric acid receptor subunit alpha-3 isoform X4 [K05175]
- gabra6b (105011226): gamma-aminobutyric acid receptor subunit alpha-6-like isoform X1 [K05175]
- gabra1 (105011228): gamma-aminobutyric acid receptor subunit alpha-1 isoform X1 [K05175]
- gabra5 (105011339): gamma-aminobutyric acid receptor subunit alpha-5 [K05175]
- 105022070: gamma-aminobutyric acid receptor subunit alpha-5 isoform X1 [K05175]
- gabra2a (105023301): gamma-aminobutyric acid receptor subunit alpha-2 [K05175]
- gabra6a (105026042): gamma-aminobutyric acid receptor subunit alpha-6 [K05175]
- gabra4 (105028298): gamma-aminobutyric acid receptor subunit alpha-4 [K05175]
- 105028307: gamma-aminobutyric acid receptor subunit alpha-2 [K05175]
- 105011225: gamma-aminobutyric acid receptor subunit beta-2 [K05181]
- gabrb3 (105011340): gamma-aminobutyric acid receptor subunit beta-3 isoform X1 [K05181]
- 105022072: gamma-aminobutyric acid receptor subunit beta-3 isoform X1 [K05181]
- gabrb1 (105023300): gamma-aminobutyric acid receptor subunit beta-1 isoform X1 [K05181]
- gabrb2a (109614587): gamma-aminobutyric acid receptor subunit beta-2 isoform X1 [K05181]
- gabrd (105013684): gamma-aminobutyric acid receptor subunit delta isoform X1 [K05184]
- gabrg2 (105011229): gamma-aminobutyric acid receptor subunit gamma-2 isoform X1 [K05186]
- 105022073: gamma-aminobutyric acid receptor subunit gamma-3 [K05186]
- gabrg1 (105023302): gamma-aminobutyric acid receptor subunit gamma-1 [K05186]
- gabrg3 (105027379): gamma-aminobutyric acid receptor subunit gamma-3 [K05186]
- gabrzb (105010060): gamma-aminobutyric acid receptor subunit pi [K05189]
- gabrp (105026278): gamma-aminobutyric acid receptor subunit pi isoform X1 [K05189]
- gabrr2a (105015532): gamma-aminobutyric acid receptor subunit rho-2 [K05190]
- 105016038: gamma-aminobutyric acid receptor subunit rho-1 [K05190]
- 105017863: gamma-aminobutyric acid receptor subunit rho-1 [K05190]
- 105017864: gamma-aminobutyric acid receptor subunit rho-2 isoform X1 [K05190]
- 105022008: gamma-aminobutyric acid receptor subunit rho-3 [K05190]
- gabrr3a (105027700): gamma-aminobutyric acid receptor subunit rho-3 [K05190]
- gabrb4 (105024586): gamma-aminobutyric acid receptor subunit beta-4 [K05192]
- rereb (105016908): arginine-glutamic acid dipeptide repeats protein [K05628]
- rerea (106024568): arginine-glutamic acid dipeptide repeats protein [K05628]
- cdh31 (105016989): B-cadherin [K05689]
- ctnnd1 (105020889): catenin (cadherin-associated protein), delta 1 [K05690]
- ctnnd1 (105028728): catenin (cadherin-associated protein), delta 1 [K05690]
- ctnna2 (105021072): catenin alpha-2 isoform X1 [K05691]
- ctnna1 (105027834): catenin alpha-1 isoform X1 [K05691]
- 105012846: actin, non-muscle 6.2 [K05692]
- actb1 (105029642): actin, cytoplasmic 2 [K05692]
- actb2 (105031069): actin, cytoplasmic 1 [K05692]
- actn1 (105025529): alpha-actinin-1 isoform X1 [K05699]
- actn4 (105026813): alpha-actinin-4 isoform X1 [K05699]
- 105010680: vinculin isoform X2 [K05700]
- vclb (105027398): vinculin isoform X1 [K05700]
- tjp1a (105015751): tight junction protein ZO-1 isoform X8 [K05701]
- tjp1b (106024783): tight junction protein ZO-1 isoform X4 [K05701]
- 105015458: afadin [K05702]
- afdna (105017961): afadin [K05702]
- ptk2aa (105012371): focal adhesion kinase 1 isoform X1 [K05725; EC 2.7.10.2]
- ptk2ab (105018852): focal adhesion kinase 1 isoform X1 [K05725; EC 2.7.10.2]
- vav3a (105022605): guanine nucleotide exchange factor VAV [K05730]
- vav2 (105024175): guanine nucleotide exchange factor VAV [K05730]
- vav1 (105027467): guanine nucleotide exchange factor VAV [K05730]
- vav3b (105030505): guanine nucleotide exchange factor VAV [K05730]
- arhgap35a (105012147): rho GTPase-activating protein 35 [K05732]
- arhgap35b (105026008): LOW QUALITY PROTEIN: rho GTPase-activating protein 35 [K05732]
- enah (105017791): enabled [K05746]
- cyfip2 (105007076): cytoplasmic FMR1-interacting protein 2 isoform X1 [K05749]
- cyfip1 (105027386): cytoplasmic FMR1-interacting protein 1 [K05749]
- brk1 (105017173): chromosome 3 open reading frame 10 [K05752]
- 105023696: chromosome 3 open reading frame 10 [K05752]
- wasf1 (105017470): wiskott-Aldrich syndrome protein family member 1 isoform X1 [K05753]
- arpc5l (105006807): actin-related protein 2/3 complex subunit 5-like protein [K05754]
- arpc5b (105010147): actin-related protein 2/3 complex subunit 5 [K05754]
- 105028803: actin-related protein 2/3 complex subunit 5 [K05754]
- arpc4 (105017188): actin related protein 2/3 complex, subunit 4, 20kDa [K05755]
- arpc4l (105017318): actin-related protein 2/3 complex subunit 4 [K05755]
- arpc3 (105014827): actin-related protein 2/3 complex subunit 3 [K05756]
- arpc1b (105007298): actin-related protein 2/3 complex subunit 1B [K05757]
- arpc1a (105007304): actin-related protein 2/3 complex subunit 1A [K05757]
- zgc:86896 (105012802): actin-related protein 2/3 complex subunit 1A-A-like [K05757]
- arpc2 (105023731): actin-related protein 2/3 complex subunit 2 [K05758]
- ptk2bb (105007684): protein-tyrosine kinase 2-beta [K05871; EC 2.7.10.2]
- ptk2ba (105028736): protein-tyrosine kinase 2-beta isoform X1 [K05871; EC 2.7.10.2]
- si:dkey-92j12.5 (105006140): multiple PDZ domain protein [K06095]
- mpdz (105020637): multiple PDZ domain protein [K06095]
- psenen (105019113): presenilin enhancer 2 [K06170]
- ncstn (105021844): nicastrin [K06171]
- ppp1caa (105012949): serine/threonine-protein phosphatase alpha-2 isoform [K06269; EC 3.1.3.16]
- ppp1cc (105014191): serine/threonine-protein phosphatase PP1-gamma catalytic subunit [K06269; EC 3.1.3.16]
- 105020693: serine/threonine-protein phosphatase PP1-beta catalytic subunit isoform X1 [K06269; EC 3.1.3.16]
- ppp1cab (105024386): serine/threonine-protein phosphatase alpha-2 isoform isoform X1 [K06269; EC 3.1.3.16]
- ppp1cb (105024808): serine/threonine-protein phosphatase PP1-beta catalytic subunit [K06269; EC 3.1.3.16]
- vaspb (105006439): vasodilator-stimulated phosphoprotein isoform X1 [K06274]
- vasp (105011030): vasodilator-stimulated phosphoprotein isoform X1 [K06274]
- cdh5 (105028772): cadherin-5 [K06533]
- 105005922: 14-3-3 protein epsilon isoform X1 [K06630]
- ywhae1 (105024110): 14-3-3 protein epsilon isoform X1 [K06630]
- si:ch1073-396h14.1 (105011472): disintegrin and metalloproteinase domain-containing protein 10 [K06704; EC 3.4.24.81]
- adam10a (105016508): disintegrin and metalloproteinase domain-containing protein 10 isoform X1 [K06704; EC 3.4.24.81]
- 105018354: disintegrin and metalloproteinase domain-containing protein 10-like [K06704; EC 3.4.24.81]
- cdh2 (105011880): cadherin-2 isoform X1 [K06736]
- cdh2 (105018767): cadherin-2 [K06736]
- cdh4 (105017339): cadherin-4 isoform X1 [K06797]
- 105006661: cadherin-7 isoform X1 [K06799]
- cdh8 (105005766): cadherin 8, type 2 [K06800]
- 105029635: cadherin 10, type 2, T2-cadherin [K06802]
- cdh11 (105028954): cadherin 11, type 2, OB-cadherin [K06803]
- cdh12 (105019404): cadherin 12, type 2, N-cadherin 2 [K06804]
- 105022716: cadherin 12, type 2, N-cadherin 2 [K06804]
- 105019405: cadherin 18, type 2 [K06805]
- 105019402: cadherin 20, type 2 [K06807]
- cdh13 (105024216): cadherin 13, H-cadherin [K06808]
- cdh15 (105017139): cadherin 15, M-cadherin [K06809]
- cdh16 (105005780): cadherin 16, KSP-cadherin [K06810]
- cdh17 (105018916): cadherin 17, LI cadherin [K06811]
- cdh22 (105016715): cadherin 22 [K06812]
- cdh23 (105027047): cadherin-23 isoform X1 [K06813]
- ikbkb (105014298): inhibitor of nuclear factor kappa-B kinase subunit beta [K07209; EC 2.7.11.10]
- ikbkg (105030753): NF-kappa-B essential modulator [K07210]
- gja1b (105017938): gap junction alpha-1 protein [K07372]
- 105018752: desmocollin 2 [K07601]
- 105010509: keratin, type I cytoskeletal 13 [K07604]
- 105013237: keratin, type I cytoskeletal 13-like [K07604]
- 105013274: keratin, type I cytoskeletal 13 [K07604]
- 105013275: keratin, type I cytoskeletal 50 kDa [K07604]
- 105013298: keratin, type I cytoskeletal 50 kDa-like [K07604]
- krt1-c5 (105014123): keratin, type I cytoskeletal 18 [K07604]
- si:ch211-243g18.2 (105014764): keratin, type I cytoskeletal 18-A-like isoform X3 [K07604]
- 105021470: keratin, type I cytoskeletal 19-like [K07604]
- 105021471: keratin, type I cytoskeletal 13 [K07604]
- 105021472: keratin, type I cytoskeletal 13-like [K07604]
- krt99 (105021473): keratin, type I cytoskeletal 13 [K07604]
- krt94 (105021587): keratin, type I cytoskeletal 13 [K07604]
- 105021589: keratin, type I cytoskeletal 13 [K07604]
- zgc:92380 (105023734): keratin, type I cytoskeletal 18 isoform X1 [K07604]
- 105023748: keratin, type I cytoskeletal 18-like [K07604]
- krt18a.1 (105023876): keratin, type I cytoskeletal 18 [K07604]
- 105023877: keratin, type I cytoskeletal 18 [K07604]
- krt18b (105024773): keratin, type I cytoskeletal 18 [K07604]
- 106024456: keratin, type I cytoskeletal 13 [K07604]
- 105008676: keratin, type II cytoskeletal 8-like [K07605]
- 105013980: keratin, type II cytoskeletal 8 [K07605]
- si:dkey-222f2.1 (105016695): keratin, type II cytoskeletal 8 [K07605]
- 105023735: keratin, type II cytoskeletal 8 [K07605]
- 105023747: keratin, type II cytoskeletal 8-like [K07605]
- 105023873: intermediate filament protein ON3-like [K07605]
- 105023875: keratin, type II cytoskeletal 8 [K07605]
- 105024771: keratin, type II cytoskeletal 8-like [K07605]
- 105024772: keratin, type II cytoskeletal 8 [K07605]
- zgc:136930 (105024997): thread biopolymer filament subunit gamma [K07605]
- 105010334: vimentin A2 [K07606]
- vimr1 (105023534): vimentin-like [K07606]
- vim (105027106): vimentin [K07606]
- ngs (105017703): glial fibrillary acidic protein isoform X3 [K07610]
- 105019949: desmin [K07610]
- zgc:172323 (105028976): desmin isoform X1 [K07610]
- desma (105030351): desmin isoform X1 [K07610]
- kras (105022136): GTPase KRas isoform X1 [K07827]
- zgc:55558 (105029053): GTPase HRas-like [K07827]
- rras2 (105022267): ras-related protein R-Ras2 isoform X1 [K07830]
- rras (105029096): ras-related protein R-Ras [K07830]
- 105019972: ras-related protein M-Ras [K07831]
- mrasa (105026246): ras-related protein M-Ras isoform X1 [K07831]
- rac2 (105022954): ras-related C3 botulinum toxin substrate 2 (rho family, small GTP binding protein Rac2) [K07860]
- rac2 (105031187): ras-related C3 botulinum toxin substrate 2 (rho family, small GTP binding protein Rac2) [K07860]
- rac3b (105005703): ras-related C3 botulinum toxin substrate 3 isoform X1 [K07861]
- rac3a (105031329): ras-related C3 botulinum toxin substrate 3 [K07861]
- lats2 (105016422): serine/threonine-protein kinase LATS2 [K08791; EC 2.7.11.1]
- lats1 (105017902): serine/threonine-protein kinase LATS1 isoform X1 [K08791; EC 2.7.11.1]
- csnk1a1 (105027198): casein kinase I isoform X2 [K08957; EC 2.7.11.1]
- tead3b (105027248): transcriptional enhancer factor TEF-5 isoform X1 [K09448]
- 105029403: transcriptional enhancer factor TEF-3 isoform X2 [K09448]
- myo1d (105007373): unconventional myosin-Id [K10356]
- myo1f (105011638): unconventional myosin-If [K10356]
- myo1g (105012351): unconventional myosin-Ig [K10356]
- myo1ha (105014436): unconventional myosin-Ih [K10356]
- myo1hb (105014906): unconventional myosin-Ih isoform X1 [K10356]
- myo1ea (105016597): unconventional myosin-Ie isoform X1 [K10356]
- myo1eb (105018869): unconventional myosin-Ie [K10356]
- myo1cb (105024108): unconventional myosin-Ic isoform X2 [K10356]
- myo1ca (105025995): unconventional myosin-Ic isoform X1 [K10356]
- myo1b (105029220): unconventional myosin-Ib isoform X1 [K10356]
- myo7aa (105010601): unconventional myosin-VIIa isoform X1 [K10359]
- 105011052: unconventional myosin-VIIa isoform X3 [K10359]
- 105015669: formin-1 isoform X3 [K10367]
- 105011942: desmoplakin-like isoform X1 [K10381]
- dspa (105013915): desmoplakin isoform X1 [K10381]
- 105007718: plakophilin-1 isoform X1 [K10387]
- pkp1b (105027250): plakophilin-1 [K10387]
- pkp2 (105005927): plakophilin 2 [K12642]
- erbin (105015149): erbb2-interacting protein [K12796]
- 105006837: protein phosphatase 1 regulatory subunit 1B [K15494]
- ppp1r1b (105013327): protein phosphatase 1 regulatory subunit 1B [K15494]
- ywhaz (105006556): 14-3-3 protein beta/alpha-1 [K16197]
- 105008384: 14-3-3 protein beta/alpha-2 [K16197]
- 105016074: 14-3-3 protein zeta/delta [K16197]
- 105016475: 14-3-3 protein beta/alpha-A [K16197]
- 105017807: 14-3-3 protein zeta/delta-like [K16197]
- ywhaba (105029674): 14-3-3 protein beta/alpha-1 [K16197]
- 114829438: 14-3-3 protein zeta-like [K16197]
- ywhah (105014973): 14-3-3 protein eta [K16198]
- ywhag2 (105025792): 14-3-3 protein gamma-2 [K16198]
- ywhag1 (105027777): 14-3-3 protein gamma-1 [K16198]
- 106024220: protocadherin alpha [K16493]
- pcdh1b (105008787): protocadherin-1 isoform X1 [K16498]
- pcdh1a (105010785): protocadherin-1 [K16498]
- pcdh20 (105019979): protocadherin-20 [K16498]
- pcdh9 (105020099): protocadherin-9 isoform X1 [K16498]
- pcdh7b (105020744): protocadherin-7 isoform X3 [K16498]
- pcdh11 (105021149): protocadherin-11 X-linked isoform X2 [K16498]
- pcdh20l (105025696): protocadherin-20 [K16498]
- pcdh7a (105031385): protocadherin-7 [K16498]
- pcdh17 (105019976): protocadherin-17 isoform X1 [K16499]
- pcdh10b (105029001): protocadherin-10 isoform X1 [K16499]
- 105029254: protocadherin-10 [K16499]
- pcdh15b (105006372): protocadherin-15 isoform X1 [K16500]
- 105010659: protocadherin-15 isoform X1 [K16500]
- dchs2 (105027223): protocadherin-23 [K16507]
- fat4 (105028103): protocadherin Fat 4 [K16669]
- 105030468: protocadherin Fat 4 [K16669]
- limd1a (105019185): LIM domain-containing protein 1 isoform X1 [K16682]
- ajuba (105020564): LIM domain-containing protein ajuba isoform X2 [K16682]
- wtip (105025707): Wilms tumor protein 1-interacting protein [K16682]
- nf2a (105024689): merlin isoform X1 [K16684]
- nf2b (105030880): merlin isoform X1 [K16684]
- wwc1 (105011137): protein KIBRA [K16685]
- 105006428: transcriptional coactivator YAP1 [K16687]
- yap1 (105006667): transcriptional coactivator YAP1 [K16687]
- wwtr1 (105031380): WW domain-containing transcription regulator protein 1 [K16820]
- 105008543: actin-related protein 2-A [K17260]
- actr2a (105021597): actin-related protein 2-A [K17260]
- zgc:101810 (105026763): actin-related protein 2-B [K17260]
- 105021675: rho-associated protein kinase 2 isoform X1 [K17388; EC 2.7.11.39]
- rock2a (105029946): rho-associated protein kinase 2 isoform X1 [K17388; EC 2.7.11.39]
- actr3 (105016099): actin-related protein 3 [K18584]
- actr3b (105019550): actin-related protein 3B isoform X1 [K18584]
- shoc2 (105012126): leucine-rich repeat protein SHOC2 [K19613]
- ankrd6b (105017867): ankyrin repeat domain-containing protein 6 [K21435]
- ankrd6a (105026059): ankyrin repeat domain-containing protein 6 [K21435]
- ush1c (105030994): harmonin isoform X1 [K21877]
- 105027401: Usher syndrome type-1G protein homolog [K21878]
- ush1ga (105031289): Usher syndrome type-1G protein homolog [K21878]
- tmc8 (105012024): transmembrane channel-like protein 7 [K21988]
- tmc6b (105012044): transmembrane channel-like protein 6 [K21988]
- tmc5 (105012200): transmembrane channel-like protein 5 isoform X1 [K21988]
- tmc6a (105013046): transmembrane channel-like protein 6 isoform X1 [K21988]
- tmc1 (105014484): transmembrane channel-like protein 1 [K21988]
- tmc2b (105014520): transmembrane channel-like protein 2-B [K21988]
- tmc2a (105015048): transmembrane channel-like protein 2-A [K21988]
- tmc3 (105015120): transmembrane channel-like protein 3 [K21988]
- tmc4 (105019002): transmembrane channel-like protein 4 [K21988]
- tmc7 (109616147): transmembrane channel-like protein 7 [K21988]
- 105016976: LIM domain and actin-binding protein 1 isoform X1 [K23026]
- cib2 (105008167): calcium and integrin-binding family member 2 isoform X1 [K23837]
- 105021110: calcium and integrin-binding family member 2 [K23837]
- 105006464: LHFPL tetraspan subfamily member 6 protein [K23893]
- lhfpl4b (105009458): LHFPL tetraspan subfamily member 3 protein [K23893]
- lhfpl2a (105015171): LHFPL tetraspan subfamily member 2 protein [K23893]
- 105018327: LHFPL tetraspan subfamily member 3 protein [K23893]
- lhfpl3 (105023410): LHFPL tetraspan subfamily member 3 protein [K23893]
- 105023761: LHFPL tetraspan subfamily member 5 protein [K23893]
- 105023865: LHFPL tetraspan subfamily member 4 protein-like isoform X1 [K23893]
- lhfpl4a (105024795): LHFPL tetraspan subfamily member 4 protein isoform X2 [K23893]
- lhfpl5a (105027117): LHFPL tetraspan subfamily member 5 protein [K23893]
- 105029023: LHFPL tetraspan subfamily member 6 protein [K23893]
- tmie (105020197): transmembrane inner ear expressed protein [K23907]
- pcdh19 (105030035): protocadherin-19, delta 2 [K28837]
- pkp3 (105018205): plakophilin 3 [K28841]
- pkp3b (105022242): plakophilin 3 [K28841]

The pathway described above: Cadherin signaling - Esox lucius (northern pike)
KEGG pathway els04519
